Organism: Allium sativum
Source: MapMan bin assignment (PLAZA 5.0)

Subgroup 1 (29):
Asa0G00061 Asa0G02200 Asa2G00286 Asa2G03974 Asa2G03988 Asa2G04276 Asa2G07482 Asa3G00978 Asa4G01602 Asa5G00182 Asa5G00187 Asa5G00189 Asa6G05776 Asa7G00231 Asa7G00336 Asa7G00337 Asa7G00368 Asa7G00642 Asa7G00680 Asa7G00681 Asa7G00685 Asa7G00693 Asa7G01016 Asa7G05514 Asa7G06044
Asa7G07510 Asa7G07542 Asa7G07543 Asa7G07588

Subgroup 2 (38):
Asa3G04544, Asa2G04092, Asa8G06231, Asa4G02628, Asa2G04010, Asa8G02699, Asa2G03967, Asa2G01123, Asa0G03374, Asa6G01779, Asa5G00180, Asa8G05979, Asa0G03436, Asa2G04103, Asa0G01626, Asa4G03173, Asa4G02562, Asa2G07458, Asa0G05382, Asa2G04008, Asa8G05978, Asa0G05385, Asa2G04305, Asa6G01578, Asa7G06596,
Asa8G00042, Asa3G01249, Asa4G01724, Asa3G04441, Asa2G04936, Asa6G01988, Asa0G01171, Asa8G05601, Asa8G05990, Asa5G05285, Asa8G05446, Asa0G01526, Asa8G05977

MapMan bin: Protein modification > phosphorylation > TKL protein kinase superfamily > G-Lectin protein kinase families
Identifier: 18.4.1.24
Parent bin: Protein modification > phosphorylation > TKL protein kinase superfamily
Child terms with annotated genes: Protein modification > phosphorylation > TKL protein kinase superfamily > G-Lectin protein kinase families > protein kinase (SD-1) (29); Protein modification > phosphorylation > TKL protein kinase superfamily > G-Lectin protein kinase families > protein kinase (SD-2) (38)
